A KEGG organism pathway
Organism: Rothia terrae (Prokaryotes > Bacteria > Actinomycetota > Rothia)
Projected from a reference pathway through KEGG orthologs, so not all of it need apply to this organism.

Reactions
  Nicotinate D-ribonucleotide <=> Deamino-NAD+. ATP + Nicotinate D-ribonucleotide <=> Diphosphate + Deamino-NAD+ (R03005, EC 2.7.7.1, 2.7.7.18). Catalysed by nicotinate-nucleotide adenylyltransferase: IDM49_05525; HTH-type transcriptional regulator, transcriptional repressor of NAD biosynthesis genes: IDM49_10050.
  Deamino-NAD+ => NAD+. ATP + Deamino-NAD+ + Ammonia <=> AMP + Diphosphate + NAD+ (R00189, EC 6.3.1.5). Catalysed by NAD+ synthase: nadE (IDM49_10575).
  Succinate semialdehyde => Succinate. Succinate semialdehyde + NAD+ + H2O <=> Succinate + NADH + H+ (R00713, EC 1.2.1.16). Catalysed by succinate-semialdehyde dehydrogenase / glutarate-semialdehyde dehydrogenase: IDM49_10510, IDM49_01265, IDM49_07110.
  Succinate semialdehyde => Succinate. Succinate semialdehyde + NADP+ + H2O <=> Succinate + NADPH + H+ (R00714, EC 1.2.1.16, 1.2.1.79). Catalysed by succinate-semialdehyde dehydrogenase / glutarate-semialdehyde dehydrogenase: IDM49_10510, IDM49_01265, IDM49_07110.
  Nicotinate D-ribonucleotide <=> Nicotinate. Nicotinate D-ribonucleotide + Diphosphate + ADP + Orthophosphate <=> Nicotinate + 5-Phospho-alpha-D-ribose 1-diphosphate + ATP + H2O + H+ (R01724, EC 6.3.4.21). Catalysed by nicotinate phosphoribosyltransferase: IDM49_04740.
  Nicotinate D-ribonucleotide => Nicotinate D-ribonucleoside. Nicotinate D-ribonucleotide + H2O <=> Nicotinate D-ribonucleoside + Orthophosphate (R03346, EC 3.1.3.5). Catalysed by 5'-nucleotidase: IDM49_10955.
  Nicotinate D-ribonucleoside <=> Nicotinate. Nicotinate D-ribonucleoside + Orthophosphate <=> Nicotinate + alpha-D-Ribose 1-phosphate + H+ (R02295, EC 2.4.2.1). Catalysed by purine-nucleoside phosphorylase: IDM49_08705; purine-nucleoside phosphorylase: deoD (IDM49_08030).
  Deamino-NAD+ => Nicotinate D-ribonucleotide. Deamino-NAD+ + H2O <=> AMP + Nicotinate D-ribonucleotide (R03004, EC 3.6.1.22). Catalysed by NAD+ diphosphatase: nudC (IDM49_04170).
  Nicotinamide => Nicotinate. Nicotinamide + H2O <=> Nicotinate + Ammonia (R01268, EC 3.5.1.19). Catalysed by nicotinamidase/pyrazinamidase: IDM49_04735.
  NAD+ => Nicotinamide D-ribonucleotide. NAD+ + H2O <=> AMP + Nicotinamide D-ribonucleotide (R00103, EC 3.6.1.22). Catalysed by NAD+ diphosphatase: nudC.
  Nicotinamide D-ribonucleotide <=> NAD+. ATP + Nicotinamide D-ribonucleotide <=> Diphosphate + NAD+ (R00137, EC 2.7.7.1, 2.7.7.18). Catalysed by nicotinate-nucleotide adenylyltransferase: IDM49_05525; HTH-type transcriptional regulator, transcriptional repressor of NAD biosynthesis genes: IDM49_10050.
  NAD+ => NADP+. ATP + NAD+ <=> ADP + NADP+ (R00104, EC 2.7.1.23). Catalysed by NAD+ kinase: IDM49_07925.
  Nicotinamide D-ribonucleotide => Nicotinate D-ribonucleotide. Nicotinamide D-ribonucleotide + H2O <=> Nicotinate D-ribonucleotide + Ammonia (R02322, EC 3.5.1.42). Catalysed by nicotinamide-nucleotide amidase: IDM49_08230.
  Nicotinamide D-ribonucleotide => Nicotinamide-beta-riboside. Nicotinamide D-ribonucleotide + H2O <=> Nicotinamide-beta-riboside + Orthophosphate (R02323, EC 3.1.3.5). Catalysed by 5'-nucleotidase: IDM49_10955.
  Nicotinamide-beta-riboside <=> Nicotinamide. Nicotinamide-beta-riboside + Orthophosphate <=> Nicotinamide + alpha-D-Ribose 1-phosphate (R02294, EC 2.4.2.1). Catalysed by purine-nucleoside phosphorylase: IDM49_08705; purine-nucleoside phosphorylase: deoD.
  Nicotinamide-beta-riboside => Nicotinamide D-ribonucleotide. ATP + Nicotinamide-beta-riboside <=> ADP + Nicotinamide D-ribonucleotide (R02324, EC 2.7.1.22). Catalysed by HTH-type transcriptional regulator, transcriptional repressor of NAD biosynthesis genes: IDM49_10050.

The pathway described above: Nicotinate and nicotinamide metabolism - Rothia terrae
KEGG pathway rter00760
Class: Metabolism > Metabolism of cofactors and vitamins
